Organism: Neocallimastix frontalis. Proteins placed by automatic annotation (unreviewed entries).

Sub-pathway: L-alpha-aminoadipate from 2-oxoglutarate
Step 1 of 5: homocitrate synthase (EC 2.3.3.14). Genes: HCS4 (K9LGZ0), HCS2 (K9LHH2), HCS1 (K9LHU8), HCS3 (K9LI32)
  acetyl-CoA + 2-oxoglutarate + H2O = (2R)-homocitrate + CoA + H(+) [RHEA:12929]

Pathway: L-lysine biosynthesis via AAA pathway (amino-acid biosynthesis) in Neocallimastix frontalis.
